Organism: Klebsiella terrigena. Proteins placed by automatic annotation (unreviewed entries).

Sub-pathway: CMP-3-deoxy-D-manno-octulosonate from 3-deoxy-D-manno-octulosonate and CTP
Step 1 of 1: 3-deoxy-manno-octulosonate cytidylyltransferase (EC 2.7.7.38). Genes: kdsB (NCTC9997_04264, A0A1V2BTZ7)
  3-deoxy-alpha-D-manno-oct-2-ulosonate + CTP = CMP-3-deoxy-beta-D-manno-octulosonate + diphosphate [RHEA:23448]

Pathway: CMP-3-deoxy-D-manno-octulosonate biosynthesis (nucleotide-sugar biosynthesis) in Klebsiella terrigena.
